Acetoin degradation in Alteribacter lacisalsi

Class: Ketone degradation. Proteins placed by automatic annotation (unreviewed entries).

Other members. Genes: CR205_00840 (A0A2W0HAW1), CR205_00830 (A0A2W0HU70)
